# Cell cycle organisation > organelle division > plastid division > peptidoglycan system

Organism: Digitaria exilis
Source: MapMan bin assignment (PLAZA 5.0)

Cell cycle organisation > organelle division > plastid division > peptidoglycan system > UDP-N-acetylmuramic acid pentapeptide formation (4):
Dexi2A01G0037360, Dexi9A01G0029580, Dexi2B01G0036360, Dexi9B01G0028460

Cell cycle organisation > organelle division > plastid division > peptidoglycan system > GlcNAc:UDP-N-acetylmuramic acid pentapeptide-PP-undecaprenol formation (3):
- Dexi5A01G0016350
- Dexi5B01G0016640
- Dexi5A01G0002190

Identifier: 13.6.1.8
Parent bin: Cell cycle organisation > organelle division > plastid division
Child terms with annotated genes: Cell cycle organisation > organelle division > plastid division > peptidoglycan system > UDP-N-acetylmuramic acid pentapeptide formation (4); Cell cycle organisation > organelle division > plastid division > peptidoglycan system > GlcNAc:UDP-N-acetylmuramic acid pentapeptide-PP-undecaprenol formation (3)
